Organism: Capnocytophaga cynodegmi. Proteins placed by automatic annotation (unreviewed entries).

Member: beta-ketoacyl-[acyl-carrier-protein] synthase III (EC 2.3.1.180). Genes: fabH (CCYN2B_60068, A0A0B7HKS9), fabH (CCYN2B_90081, A0A0B7HNP5)
  malonyl-[ACP] + acetyl-CoA + H(+) = 3-oxobutanoyl-[ACP] + CO2 + CoA [RHEA:12080]
Member: 3-oxoacyl-[acyl-carrier-protein] reductase (EC 1.1.1.100). Genes: fabG (CCYN2B_90029, A0A0B7HMZ2)
  a (3R)-hydroxyacyl-[ACP] + NADP(+) = a 3-oxoacyl-[ACP] + NADPH + H(+) [RHEA:17397]
Member: beta-ketoacyl-[acyl-carrier-protein] synthase I (EC 2.3.1.41); beta-ketoacyl-[acyl-carrier-protein] synthase II (EC 2.3.1.179). Genes: fabF (CCYN2B_140091, A0A0B7H0Y4)
  a fatty acyl-[ACP] + malonyl-[ACP] + H(+) = a 3-oxoacyl-[ACP] + holo-[ACP] + CO2 [RHEA:22836]
  (9Z)-hexadecenoyl-[ACP] + malonyl-[ACP] + H(+) = 3-oxo-(11Z)-octadecenoyl-[ACP] + holo-[ACP] + CO2 [RHEA:55040]
Other members. Genes: CCYN2B_90080 (A0A0B7HLS7), acpP (CCYN2B_140090, A0A0B7HNR2)

Pathway: fatty acid biosynthesis (lipid metabolism) in Capnocytophaga cynodegmi.
